Organism: Comamonas flocculans. Proteins placed by automatic annotation (unreviewed entries).

Sub-pathway: xanthine from guanine
Step 1 of 1: guanine deaminase (EC 3.5.4.3). Genes: guaD (FOZ74_12295, A0A5B8RYH4)
  guanine + H2O + H(+) = xanthine + NH4(+) [RHEA:14665]

Pathway: guanine degradation (purine metabolism) in Comamonas flocculans.
